Fatty acid beta-oxidation in Tenderia electrophaga (SeqCode)

Class: Lipid metabolism. Proteins placed by automatic annotation (unreviewed entries).

Member: long-chain-acyl-CoA dehydrogenase (EC 1.3.8.8); medium-chain acyl-CoA dehydrogenase (EC 1.3.8.7). Genes: fadE (Tel_15655, A0A0S2TH57)
  a long-chain 2,3-saturated fatty acyl-CoA + oxidized [electron-transfer flavoprotein] + H(+) = a long-chain (2E)-enoyl-CoA + reduced [electron-transfer flavoprotein] [RHEA:17721]
  a medium-chain 2,3-saturated fatty acyl-CoA + oxidized [electron-transfer flavoprotein] + H(+) = a medium-chain (2E)-enoyl-CoA + reduced [electron-transfer flavoprotein] [RHEA:14477]
Member: 3-hydroxyacyl-CoA dehydrogenase (EC 1.1.1.35). Genes: Tel_15665 (A0A0S2TH50)
  a (3S)-3-hydroxyacyl-CoA + NAD(+) = a 3-oxoacyl-CoA + NADH + H(+) [RHEA:22432]
